Starch and sucrose metabolism - Bacillus pumilus SAFR-032
KEGG pathway bpu00500
Organism: Bacillus pumilus SAFR-032 (Prokaryotes > Bacteria > Bacilli > Bacillus)
Derived from the reference map by orthology, which does not show that the pathway is active here.
Class: Metabolism > Carbohydrate metabolism

## Reactions
* D-Glucose 1-phosphate => UDP-glucose. UTP + D-Glucose 1-phosphate <=> Diphosphate + UDP-glucose (R00289, EC 2.7.7.9). Catalysed by UTP--glucose-1-phosphate uridylyltransferase: BPUM_3219.
* D-Glucose 1-phosphate <=> D-Glucose 6-phosphate (R08639, EC 5.4.2.2). Catalysed by phosphoglucomutase: BPUM_0885.
* D-Glucose 1-phosphate => CDP-glucose. CTP + D-Glucose 1-phosphate <=> Diphosphate + CDP-glucose (R00956, EC 2.7.7.33). Catalysed by glucose-1-phosphate cytidylyltransferase: BPUM_0676.
* D-Glucose => D-Glucose 6-phosphate. ATP + D-Glucose <=> ADP + D-Glucose 6-phosphate (R00299, EC 2.7.1.2). Catalysed by glucokinase: BPUM_2215.
* D-Glucose 6-phosphate <=> D-Fructose 6-phosphate (R00771, EC 5.3.1.9). Catalysed by glucose-6-phosphate isomerase: BPUM_2802.
* alpha,alpha'-Trehalose 6-phosphate => D-Glucose + D-Glucose 6-phosphate. H2O + alpha,alpha'-Trehalose 6-phosphate <=> D-Glucose + D-Glucose 6-phosphate (R00837, EC 3.2.1.122, 3.2.1.93). Catalysed by trehalose-6-phosphate hydrolase: BPUM_0729; maltose-6'-phosphate glucosidase: BPUM_0661.
* alpha,alpha-Trehalose => alpha,alpha'-Trehalose 6-phosphate. alpha,alpha-Trehalose + Protein N(pi)-phospho-L-histidine <=> alpha,alpha'-Trehalose 6-phosphate + Protein histidine (R02780, EC 2.7.1.201). Catalysed by sugar PTS system EIIA component: BPUM_1956; trehalose PTS system EIIBC or EIIBCA component: BPUM_0728.
* Cellobiose => 6-Phospho-beta-D-glucosyl-(1,4)-D-glucose. Protein N(pi)-phospho-L-histidine + Cellobiose <=> Protein histidine + 6-Phospho-beta-D-glucosyl-(1,4)-D-glucose (R11172, EC 2.7.1.205). Catalysed by cellobiose PTS system EIIA component: BPUM_2120, BPUM_3504, BPUM_3536; cellobiose PTS system EIIB component: BPUM_2121, BPUM_3506, BPUM_3537; cellobiose PTS system EIIC component: BPUM_2119, BPUM_3505, BPUM_3540.
* 6-Phospho-beta-D-glucosyl-(1,4)-D-glucose => D-Glucose 6-phosphate + D-Glucose. 6-Phospho-beta-D-glucosyl-(1,4)-D-glucose + H2O <=> D-Glucose + D-Glucose 6-phosphate (R00839, EC 3.2.1.86). Catalysed by 6-phospho-beta-glucosidase: BPUM_0667, BPUM_3503; 6-phospho-beta-glucosidase: BPUM_0210, BPUM_1741, BPUM_2118, BPUM_3538, BPUM_3565, BPUM_3643, BPUM_3662.
* Cellulose => Cellodextrin. Cellulose + H2O <=> Cellulose + Cellodextrin (R11307, EC 3.2.1.4). Catalysed by endoglucanase: BPUM_1558.
* Cellodextrin <=> Cellobiose (R11308, EC 3.2.1.4). Catalysed by endoglucanase: BPUM_1558.
* Maltose => Maltose 6'-phosphate. Protein N(pi)-phospho-L-histidine + Maltose <=> Protein histidine + Maltose 6'-phosphate (R04111, EC 2.7.1.208). Catalysed by alpha-glucoside PTS system EIICB component: BPUM_0660; sugar PTS system EIIA component: BPUM_1956.
* Maltose 6'-phosphate => D-Glucose + D-Glucose 6-phosphate. H2O + Maltose 6'-phosphate <=> D-Glucose + D-Glucose 6-phosphate (R00838, EC 3.2.1.122). Catalysed by maltose-6'-phosphate glucosidase: BPUM_0661.
* Sucrose => D-Glucose + D-Fructose. Sucrose + H2O <=> D-Fructose + D-Glucose (R00801, EC 3.2.1.26). Catalysed by beta-fructofuranosidase: BPUM_3451.
* D-Fructose => D-Fructose 6-phosphate. ATP + D-Fructose <=> ADP + D-Fructose 6-phosphate (R00760, EC 2.7.1.4). Catalysed by fructokinase: BPUM_0215, BPUM_3005.
* Sucrose => Sucrose 6-phosphate. Sucrose + Protein N(pi)-phospho-L-histidine <=> Sucrose 6-phosphate + Protein histidine (R00811, EC 2.7.1.211). Catalysed by sucrose PTS system EIIBCA or EIIBC component: BPUM_0156, BPUM_3452.
* Sucrose 6-phosphate => D-Fructose + D-Glucose 6-phosphate. Sucrose 6-phosphate + H2O <=> D-Fructose + D-Glucose 6-phosphate (R03921, EC 3.2.1.26). Catalysed by beta-fructofuranosidase: BPUM_3451.
